Coenzyme A biosynthesis in Marinobacter adhaerens HP15

Class: Cofactor biosynthesis. Proteins placed by automatic annotation (unreviewed entries).

Sub-pathway: CoA from (R)-pantothenate
Step 1 of 5: pantothenate kinase (EC 2.7.1.33). Genes: coaX (HP15_364, E4PLX2)
  (R)-pantothenate + ATP = (R)-4'-phosphopantothenate + ADP + H(+) [RHEA:16373]
Step 3 of 5: phosphopantothenoylcysteine decarboxylase (EC 4.1.1.36); phosphopantothenate--cysteine ligase (CTP) (EC 6.3.2.5). Genes: coaBC (HP15_3320, E4PRI7)
  N-[(R)-4-phosphopantothenoyl]-L-cysteine + H(+) = (R)-4'-phosphopantetheine + CO2 [RHEA:16793]
  (R)-4'-phosphopantothenate + L-cysteine + CTP = N-[(R)-4-phosphopantothenoyl]-L-cysteine + CMP + diphosphate + H(+) [RHEA:19397]
Step 4 of 5: pantetheine-phosphate adenylyltransferase (EC 2.7.7.3). Genes: coaD (HP15_3332, E4PRJ9)
  (R)-4'-phosphopantetheine + ATP + H(+) = 3'-dephospho-CoA + diphosphate [RHEA:19801]
Step 5 of 5: dephospho-CoA kinase (EC 2.7.1.24). Genes: coaE (HP15_2412, E4PH73)
  3'-dephospho-CoA + ATP = ADP + CoA + H(+) [RHEA:18245]
